A KEGG organism pathway
Organism: Manis javanica (Malayan pangolin) (Eukaryotes > Animals > Mammals > Pholidota)
Derived from the reference map by orthology, which does not show that the pathway is active here.

## Interactions and regulation (reference wiring, genes placed by orthology)
TLR4 indirectly activates TICAM1.
TICAM1 indirectly induces expression of IFNB1, CCL5 and 108389764 [CCL2].
IFNG activates IFNGR1/IFNGR2.
IFNGR1/IFNGR2 indirectly activates NOS2.
TNF activates TNFRSF1A.
TNFRSF1A indirectly activates NOS2.
The complex of TLR6 + TLR2 activates MYD88.
MYD88 activates IRAK1/IRAK4.
MYD88 indirectly activates NOS2.
IRAK1/IRAK4 activates TRAF6.
TRAF6 indirectly activates MAP2K4 and IKBKG/CHUK/IKBKB.
TRAF6 indirectly activates MAPK3/MAPK1 and MAPK13 group (MAPK13, MAPK14, MAPK12, MAPK11) by phosphorylation.
MAP2K4 activates MAPK8/MAPK10/MAPK9 by phosphorylation.
MAPK8/MAPK10/MAPK9 activates FOS/JUN by phosphorylation.
FOS/JUN induces expression of IFNB1, CCL5, 108389764 [CCL2], TNF, IL12A/IL12B, IL6, CXCL8/108398727 [IL8] and 108383754 [CCL3]/108383756 [CCL3].
MAPK13 group activates FOS/JUN.
MAPK13 group indirectly activates PPP2R1A group (PPP2R1A, PPP2R2B, PPP2R2D, PPP2R2A, PPP2R2C, PPP2CB, PPP2CA, 118972014 [PPP2C]).
PPP2R1A group inhibits IRAK1/IRAK4 by dephosphorylation.
MAPK3/MAPK1 activates FOS/JUN.
IKBKG/CHUK/IKBKB phosphorylates NFKBIA.
NFKBIA dissociates from NFKB1/RELA.
NFKB1/RELA activates PPP2R1A group.
NFKB1/RELA induces expression of IL1B.
108404439 [TLR9] activates MYD88.
CALR inhibits C1QA/C1QB.
IL10 indirectly inhibits NOS2.
TGFB1/TGFB2/TGFB3 indirectly inhibits NOS2.
ACE/108400809 [ACE] inhibits KNG1.
KNG1 activates 108398692 [BDKRB2].
108398692 [BDKRB2] activates GNA11 group (GNA11, GNA14, GNA15, 108397041 [GNAQ]).
GNA11 group indirectly activates PLCB1 group (PLCB1, PLCB4, PLCB2, PLCB3).
GNAI1 group (GNAI1, GNAI3, GNAI2, GNAO1) indirectly activates PLCB1 group.
GNAL group (GNAL, 108406177 [GNAS], 108406179 [GNAS], 118970338 [GNAS]) indirectly activates ADCY1.
PIK3R2 group (PIK3R2, PIK3R1, PIK3R3, PIK3CD, PIK3CB, PIK3CA) activates AKT2/AKT3/AKT1 via Phosphatidylinositol-3,4,5-trisphosphate.
TNFRSF1A indirectly activates FADD.
FADD activates 108398898 [CASP8].
FADD binds CFLAR.
CFLAR inhibits 108398898 [CASP8].
The complex of TGFBR1 + TGFBR2 activates SMAD2 by phosphorylation.
SMAD2 induces expression of SERPINE1.
The complex of 108400760 [TRBV] + CD3D group (CD3D, CD3E, CD3G, CD247) indirectly activates 108398898 [CASP8].
108398898 [CASP8] indirectly activates NFKBIA.
NFKB1/RELA induces expression of IL2.

## Genes
PIK3CD (108390365): phosphatidylinositol 4,5-bisphosphate 3-kinase catalytic subunit delta isoform isoform X1 [K00922; EC 2.7.1.153]
PIK3CB (108400388): phosphatidylinositol 4,5-bisphosphate 3-kinase catalytic subunit beta isoform isoform X3 [K00922; EC 2.7.1.153]
PIK3CA (108406544): phosphatidylinositol 4,5-bisphosphate 3-kinase catalytic subunit alpha isoform [K00922; EC 2.7.1.153]
108400809: LOW QUALITY PROTEIN: angiotensin-converting enzyme-like protein Ace3 [K01283; EC 3.4.15.1]
ACE (108401348): angiotensin-converting enzyme-like [K01283; EC 3.4.15.1]
FADD (108401442): FAS-associated death domain protein [K02373]
NFKB1 (108391706): nuclear factor NF-kappa-B p105 subunit [K02580]
PIK3R2 (108383561): phosphatidylinositol 3-kinase regulatory subunit beta [K02649]
PIK3R1 (108390475): phosphatidylinositol 3-kinase regulatory subunit alpha isoform X2 [K02649]
PIK3R3 (108395975): phosphatidylinositol 3-kinase regulatory subunit gamma isoform X2 [K02649]
TNF (108397877): tumor necrosis factor [K03156]
TNFRSF1A (108387612): tumor necrosis factor receptor superfamily member 1A isoform X1 [K03158]
TRAF6 (108390300): TNF receptor-associated factor 6 [K03175; EC 2.3.2.27]
PPP2R1A (108405702): serine/threonine-protein phosphatase 2A 65 kDa regulatory subunit A alpha isoform isoform X2 [K03456]
KNG1 (108385678): kininogen-1 isoform X1 [K03898]
108398692: bradykinin receptor B2 [K03916]
SERPINE1 (108395779): plasminogen activator inhibitor 1 [K03982]
C1QA (140848842): complement C1q subcomponent subunit A [K03986]
C1QB (108407308): complement C1q subcomponent subunit B [K03987]
C3 (108401780): complement C3 [K03990]
PPP2R2B (108386659): serine/threonine-protein phosphatase 2A 55 kDa regulatory subunit B beta isoform isoform X1 [K04354]
PPP2R2D (108388016): serine/threonine-protein phosphatase 2A 55 kDa regulatory subunit B delta isoform isoform X1 [K04354]
PPP2R2A (108393544): serine/threonine-protein phosphatase 2A 55 kDa regulatory subunit B alpha isoform isoform X3 [K04354]
PPP2R2C (108409759): protein phosphatase 2, regulatory subunit B, gamma isoform X1 [K04354]
MAPK3 (108398454): mitogen-activated protein kinase 3 [K04371; EC 2.7.11.24]
MAPK1 (108400663): mitogen-activated protein kinase 1 isoform X1 [K04371; EC 2.7.11.24]
FOS (108402534): protein c-Fos [K04379]
PPP2CB (108405988): serine/threonine-protein phosphatase 2A catalytic subunit beta isoform [K04382; EC 3.1.3.16]
PPP2CA (108406080): serine/threonine-protein phosphatase 2A catalytic subunit alpha isoform [K04382; EC 3.1.3.16]
118972014: serine/threonine-protein phosphatase 2A catalytic subunit alpha isoform-like [K04382; EC 3.1.3.16]
TGFBR2 (108391859): TGF-beta receptor type-2 isoform X2 [K04388; EC 2.7.11.30]
FASLG (108401438): tumor necrosis factor ligand superfamily member 6 [K04389]
108398898: caspase 8 [K04398; EC 3.4.22.61]
MAP2K4 (108397589): dual specificity mitogen-activated protein kinase kinase 4 isoform X3 [K04430; EC 2.7.12.2]
MAPK8 (108384893): mitogen-activated protein kinase 8 isoform X1 [K04440; EC 2.7.11.24]
MAPK10 (108385635): mitogen-activated protein kinase 10 isoform X4 [K04440; EC 2.7.11.24]
MAPK9 (108396943): mitogen-activated protein kinase 9 isoform X1 [K04440; EC 2.7.11.24]
MAPK13 (108394635): mitogen-activated protein kinase 13 isoform X1 [K04441; EC 2.7.11.24]
MAPK14 (108394636): mitogen-activated protein kinase 14 isoform X1 [K04441; EC 2.7.11.24]
MAPK12 (108395598): mitogen-activated protein kinase 12 isoform X9 [K04441; EC 2.7.11.24]
MAPK11 (108395610): mitogen-activated protein kinase 11 isoform X1 [K04441; EC 2.7.11.24]
JUN (108386817): transcription factor Jun [K04448]
AKT2 (108390484): RAC-beta serine/threonine-protein kinase isoform X1 [K04456; EC 2.7.11.1]
AKT3 (108393746): RAC-gamma serine/threonine-protein kinase isoform X2 [K04456; EC 2.7.11.1]
AKT1 (108397433): RAC-alpha serine/threonine-protein kinase [K04456; EC 2.7.11.1]
CHUK (108409586): inhibitor of nuclear factor kappa-B kinase subunit alpha isoform X1 [K04467; EC 2.7.11.10]
SMAD2 (108400736): mothers against decapentaplegic homolog 2 isoform X1 [K04500]
IL1B (108393034): interleukin-1 beta [K04519]
GNAO1 (108408793): guanine nucleotide-binding protein G(o) subunit alpha [K04534]
GNAI1 (108388509): guanine nucleotide-binding protein G(i) subunit alpha-1 isoform X1 [K04630]
GNAI3 (108400984): guanine nucleotide-binding protein G(i) subunit alpha-3 [K04630]
GNAI2 (108402874): guanine nucleotide-binding protein G(i) subunit alpha-2 [K04630]
108406177: guanine nucleotide-binding protein G(s) subunit alpha isoform X1 [K04632]
108406179: neuroendocrine secretory protein 55-like [K04632]
118970338: guanine nucleotide-binding protein G(s) subunit alpha isoforms XLas-like [K04632]
GNAL (108405272): guanine nucleotide-binding protein G(olf) subunit alpha isoform X2 [K04633]
108397041: guanine nucleotide-binding protein G(q) subunit alpha [K04634]
GNA11 (108403596): guanine nucleotide-binding protein subunit alpha-11 [K04635]
GNA14 (108387859): guanine nucleotide-binding protein subunit alpha-14 isoform X1 [K04636]
GNA15 (108403592): guanine nucleotide-binding protein subunit alpha-15 [K04637]
TGFBR1 (108394148): TGF-beta receptor type-1 isoform X2 [K04674; EC 2.7.11.30]
IFNG (108384008): interferon gamma [K04687]
CFLAR (108395422): CASP8 and FADD-like apoptosis regulator isoform X1 [K04724]
MYD88 (108401029): myeloid differentiation primary response protein MyD88 isoform X1 [K04729]
IRAK1 (108409511): interleukin-1 receptor-associated kinase 1 isoform X1 [K04730; EC 2.7.11.1]
IRAK4 (108396677): interleukin-1 receptor-associated kinase 4 isoform X3 [K04733; EC 2.7.11.1]
NFKBIA (108402523): NF-kappa-B inhibitor alpha [K04734]
RELA (108397005): transcription factor p65 isoform X1 [K04735]
IFNGR1 (108410304): interferon gamma receptor 1 isoform X1 [K05132]
IFNGR2 (108385993): interferon gamma receptor 2 [K05133]
IL6 (108398622): interleukin-6 [K05405]
IL12A (108409113): interleukin-12 subunit alpha [K05406]
108383754: C-C motif chemokine 3-like [K05408]
108383756: C-C motif chemokine 3-like [K05408]
IFNB1 (108402531): interferon beta [K05415]
IL12B (108409190): interleukin-12 subunit beta [K05425]
IL2 (108383567): interleukin-2 [K05429]
IL10 (108403017): interleukin-10 isoform X1 [K05443]
TICAM1 (108391396): TIR domain-containing adapter molecule 1 [K05842]
PLCB1 (108394257): 1-phosphatidylinositol 4,5-bisphosphate phosphodiesterase beta-1 isoform X5 [K05858; EC 3.1.4.11]
PLCB4 (108394259): 1-phosphatidylinositol 4,5-bisphosphate phosphodiesterase beta-4 isoform X1 [K05858; EC 3.1.4.11]
PLCB2 (108401653): 1-phosphatidylinositol 4,5-bisphosphate phosphodiesterase beta-2 isoform X1 [K05858; EC 3.1.4.11]
PLCB3 (108407569): 1-phosphatidylinositol 4,5-bisphosphate phosphodiesterase beta-3 [K05858; EC 3.1.4.11]
CD3D (108385099): T-cell surface glycoprotein CD3 delta chain [K06450]
CD3E (108385087): T-cell surface glycoprotein CD3 epsilon chain [K06451]
CD3G (108385007): T-cell surface glycoprotein CD3 gamma chain [K06452]
CD247 (108388733): T-cell surface glycoprotein CD3 zeta chain isoform X1 [K06453]
IKBKB (108399795): inhibitor of nuclear factor kappa-B kinase subunit beta isoform X1 [K07209; EC 2.7.11.10]
IKBKG (108400819): NF-kappa-B essential modulator isoform X1 [K07210]
ADCY1 (108403511): adenylate cyclase type 1 isoform X1 [K08041; EC 4.6.1.1]
CALR (108399673): calreticulin [K08057]
108398727: C-X-C motif chemokine 15-like [K10030]
CXCL8 (108406440): interleukin-8 isoform X1 [K10030]
TLR2 (108390634): toll-like receptor 2 [K10159]
TLR4 (108400680): toll-like receptor 4 isoform X1 [K10160]
108404439: toll-like receptor 9 [K10161]
TLR6 (108394716): toll-like receptor 6 [K10169]
108400760: T-cell receptor beta chain V region [K10785]
CCL5 (108407505): C-C motif chemokine 5 [K12499]
NOS2 (108397044): nitric oxide synthase, inducible isoform X3 [K13241; EC 1.14.13.39]
TGFB1 (108383720): transforming growth factor beta-1 proprotein isoform X1 [K13375]
TGFB2 (108403151): transforming growth factor beta-2 proprotein isoform X1 [K13376]
TGFB3 (108404608): transforming growth factor beta-3 proprotein isoform X1 [K13377]
108389764: monocyte chemotactic protein 1B-like [K14624]

Name of this pathway: Chagas disease - Manis javanica (Malayan pangolin)
KEGG pathway mjv05142
Class: Human Diseases > Infectious disease: parasitic
